A KEGG organism pathway
Organism: Shewanella litorisediminis (Prokaryotes > Bacteria > other Gammaproteobacteria > Shewanella)
Derived from the reference map by orthology, which does not show that the pathway is active here.

[Reactions]
L-Selenocysteine => L-Alanine + Hydrogen selenide. L-Selenocysteine + Reduced acceptor <=> Hydrogen selenide + L-Alanine + Acceptor (R03599, EC 4.4.1.16). Catalysed by cysteine desulfurase / selenocysteine lyase: JQC75_14380.
Hydrogen selenide => Selenophosphoric acid. ATP + Hydrogen selenide + H2O <=> AMP + Selenophosphoric acid + Orthophosphate (R03595, EC 2.7.9.3). Catalysed by selenide, water dikinase: selD (JQC75_00850).
Selenate => Adenylyl selenate. ATP + Selenate <=> Diphosphate + Adenylyl selenate (R04929, EC 2.7.7.4). Catalysed by sulfate adenylyltransferase subunit 1: cysN (JQC75_14905); sulfate adenylyltransferase subunit 2: cysD (JQC75_14910).
L-Selenocysteine => L-Selenocystathionine. O-Phosphorylhomoserine + L-Selenocysteine <=> L-Selenocystathionine + Orthophosphate (R04944, EC 2.5.1.48). Catalysed by cystathionine gamma-synthase: metB (JQC75_16245).
L-Selenocystathionine => Selenohomocysteine. L-Selenocystathionine + H2O <=> Selenohomocysteine + Ammonia + Pyruvate (R04941, EC 4.4.1.13). Catalysed by cysteine-S-conjugate beta-lyase: JQC75_10270.
Selenohomocysteine => L-Selenomethionine. Selenohomocysteine + 5-Methyltetrahydropteroyltri-L-glutamate <=> L-Selenomethionine + Tetrahydropteroyltri-L-glutamate (R09365, EC 2.1.1.13, 2.1.1.14). Catalysed by 5-methyltetrahydrofolate--homocysteine methyltransferase: metH (JQC75_03560); 5-methyltetrahydropteroyltriglutamate--homocysteine methyltransferase: metE (JQC75_13700).
L-Selenomethionine => Methaneselenol. L-Selenomethionine + H2O <=> Methaneselenol + Ammonia + 2-Oxobutanoate (R04770, EC 4.4.1.11). Catalysed by methionine-gamma-lyase: JQC75_06120.
L-Selenomethionine => Selenomethionyl-tRNA(Met). ATP + L-Selenomethionine + tRNA(Met) <=> AMP + Diphosphate + Selenomethionyl-tRNA(Met) (R04773, EC 6.1.1.10). Catalysed by methionyl-tRNA synthetase: metG (JQC75_10475).
L-Selenocysteine => L-Selenocystathionine. O-Succinyl-L-homoserine + L-Selenocysteine <=> L-Selenocystathionine + Succinate (R04946, EC 2.5.1.48). Catalysed by cystathionine gamma-synthase: metB.
Selenite => Hydrogen selenide. Hydrogen selenide + 3 NADP+ + 3 H2O <=> Selenite + 3 NADPH + 5 H+ (R03596, EC 1.8.1.9). Catalysed by thioredoxin reductase (NADPH): trxB (JQC75_08835).
Methylselenic acid => Methaneselenol. 2 NADPH + 2 H+ + Methylselenic acid <=> 2 NADP+ + 2 H2O + Methaneselenol (R09372, EC 1.8.1.9). Catalysed by thioredoxin reductase (NADPH): trxB.

Name of this pathway: Selenocompound metabolism - Shewanella litorisediminis
KEGG pathway slit00450
Class: Metabolism > Metabolism of other amino acids
